RNA biosynthesis > RNA polymerase II-dependent transcription > transcription co-activation > TAF module shared with SAGA/TFIId complexes > component TAF9
Utricularia gibba, MapMan bin assignment (PLAZA 5.0)

Identifier: 15.3.4.1.3
Parent bin: RNA biosynthesis > RNA polymerase II-dependent transcription > transcription co-activation > TAF module shared with SAGA/TFIId complexes

Genes assigned to this bin (2):
- unitig_699.g19654
- unitig_52.g17107
